UDP-L-rhamnose Biosynthesis in Selaginella moellendorffii

Organism: Selaginella moellendorffii. PlantSEED functional roles with their genes and reactions; genes were assigned by protein similarity to curated Arabidopsis enzymes.

UDP-glucose 4,6-dehydratase (EC 4.2.1.76)
  genes: 266803
  UDP-glucose => H2O + UDP-4-oxo-6-deoxy-D-glucose
UDP-4-dehydro-rhamnose reductase (EC 1.1.1.-)
  genes: 266803, 439393
  NADPH + H+ + UDP-4-oxo-6-deoxy-D-glucose <=> NADP + UDP-L-rhamnose

Class: Carbohydrates

MetaCyc pathways covered: UDP-β-L-rhamnose biosynthesis